Citrulline-nitric oxide cycle

Organism: Vitis vinifera
Source: Plant Reactome R-VVN-5633340; GO: nitric oxide biosynthetic process (GO:0006809)

Inferred computationally, by protein orthology, from the curated rice pathway; names of forms and residue numbers follow that pathway's proteins.

Part of: Amino acid metabolism

Steps (the source gives no order; links and order are inferred where one step's product is used by another):

Reaction 1: L-arginine+NADPH+H++oxygen->L-citrulline+nitric oxide+NADP++H2O
Reaction: L-Arg + NADPH + H+ + O2 => L-Cit + NO + NADP+ + H2O
Takes place in: plastid stroma
Catalysed by: Vitvi16g00652, nitric-oxide synthase activity (EC 1.14.13.39)
Where:
  L-Arg = L-argininium(1+)
  L-Cit = L-citrulline zwitterion
  NO = nitric oxide
Next: step 2

Reaction 2: Conversion of L-citrulline to L-argininosuccinate
Reaction: L-Asp + L-Cit + ATP => N-(L-Arginino)succinate + PPi + adenosine 5'-monophosphate
Takes place in: plastid stroma
Catalysed by: Vitvi17g00138, argininosuccinate synthase activity (EC 6.3.4.5)
Where:
  L-Asp = L-aspartate(1-)
  N-(L-Arginino)succinate = (N(omega)-L-arginino)succinate(1-)
Follows, from another pathway: Conversion of L-Ornithine to L-citrulline (in Arginine biosynthesis)

Members (2): Vitvi16g00652, Vitvi17g00138